Fatty acid biosynthesis in Manganibacter manganicus

Class: Lipid metabolism. Proteins placed by automatic annotation (unreviewed entries).

Member: enoyl-[acyl-carrier-protein] reductase (NADH) (EC 1.3.1.9). Genes: BFN67_04040 (A0A1V8RNQ1), BFN67_03750 (A0A1V8RNR8)
  a 2,3-saturated acyl-[ACP] + NAD(+) = a (2E)-enoyl-[ACP] + NADH + H(+) [RHEA:10240]
Member: beta-ketoacyl-[acyl-carrier-protein] synthase III (EC 2.3.1.180). Genes: fabH (BFN67_01585, A0A1V8RWM7)
  malonyl-[ACP] + acetyl-CoA + H(+) = 3-oxobutanoyl-[ACP] + CO2 + CoA [RHEA:12080]
Member: 3-hydroxyacyl-[acyl-carrier-protein] dehydratase (EC 4.2.1.59); trans-2-decenoyl-[acyl-carrier-protein] isomerase (EC 5.3.3.14). Genes: fabA (BFN67_04030, A0A1V8RNQ5)
  a (3R)-hydroxyacyl-[ACP] = a (2E)-enoyl-[ACP] + H2O [RHEA:13097]
  (3R)-hydroxydecanoyl-[ACP] = (2E)-decenoyl-[ACP] + H2O [RHEA:41860]
  (2E)-decenoyl-[ACP] = (3Z)-decenoyl-[ACP] [RHEA:23568]
Member: 3-oxoacyl-[acyl-carrier-protein] reductase (EC 1.1.1.100). Genes: BFN67_02695 (A0A1V8RRJ0)
  a (3R)-hydroxyacyl-[ACP] + NADP(+) = a 3-oxoacyl-[ACP] + NADPH + H(+) [RHEA:17397]
Member: beta-ketoacyl-[acyl-carrier-protein] synthase I (EC 2.3.1.41); beta-ketoacyl-[acyl-carrier-protein] synthase II (EC 2.3.1.179). Genes: BFN67_02705 (A0A1V8RRS8)
  a fatty acyl-[ACP] + malonyl-[ACP] + H(+) = a 3-oxoacyl-[ACP] + holo-[ACP] + CO2 [RHEA:22836]
  (9Z)-hexadecenoyl-[ACP] + malonyl-[ACP] + H(+) = 3-oxo-(11Z)-octadecenoyl-[ACP] + holo-[ACP] + CO2 [RHEA:55040]
Other members. Genes: acpP (BFN67_02700, A0A1V8RRS2), BFN67_13150 (A0A1V8RTW9)
